EMBL GEMs Thaumasiovibrio subtropicus C4V358: Valine, leucine, and isoleucine metabolism
Organism: Thaumasiovibrio subtropicus C4V358
19 reactions and 15 genes.
The model file names no subsystems; reactions are grouped by the subsystem or pathway that their identifiers have in BiGG, VMH, KEGG or MetaCyc, so a group may be only a fragment of its pathway.

1. 3-hydroxyisobutyryl-CoA hydrolase (3HBCOAHL), EC 3.1.2.4
   H2O + (S)-3-Hydroxyisobutyryl-CoA → CoA + H+ + 3-Hydroxy-2-methylpropanoate  (cytosol)

2. 3-hydroxyisobutyrate dehydrogenase (HIBDkt), EC 1.1.1.35
   NAD+ + 3-Hydroxy-2-methylpropanoate → H+ + NADH + (S)-Methylmalonate semialdehyde  (cytosol)
   Genes: WP_087018645.1

3. Acyl CoA dehydrogenase  isobutyryl CoA (ACOADH2), EC 1.3.99.2
   O2 + 2 Isobutyryl-CoA → 2 H2O + 2 2-Methylprop-2-enoyl-CoA  (cytosol)

4. Dihydroxy-acid dehydratase (2,3-dihydroxy-3-methylbutanoate) (DHAD1), EC 4.2.1.9
   (R)-2,3-Dihydroxy-3-methylbutanoate → 3-Methyl-2-oxobutanoate + H2O  (cytosol)
   Genes: WP_087023617.1

5. 2-isopropylmalate synthase (IPPS), EC 2.3.3.13
   3-Methyl-2-oxobutanoate + Acetyl-CoA + H2O → 3-Carboxy-3-hydroxy-4-methylpentanoate + CoA + H+  (cytosol)
   Genes: WP_087025303.1

6. 2-isopropylmalate hydratase (IPPMIb), EC 4.2.1.33
   2-Isopropylmaleate + H2O ⇌ 3-Carboxy-3-hydroxy-4-methylpentanoate  (cytosol)
   Genes: WP_087025309.1 and WP_087025312.1

7. Valine transaminase (VALTA), EC 2.6.1.6
   2-Oxoglutarate + L-Valine ⇌ 3-Methyl-2-oxobutanoate + L-Glutamate  (cytosol)
   Genes: WP_087023615.1

8. Valine-pyruvate aminotransferase (VPAMTr), EC 2.6.1.66
   3-Methyl-2-oxobutanoate + L-Alanine → Pyruvate + L-Valine  (cytosol)
   Genes: WP_087023680.1

9. 2-aceto-2-hydroxybutanoate synthase (ACHBS), EC 2.2.1.6
   2-Oxobutanoate + H+ + Pyruvate → (S)-2-Aceto-2-hydroxybutanoate + CO2  (cytosol)
   Genes: (WP_087018052.1 and WP_087018054.1) or (WP_087023611.1 and WP_087023613.1)

10. Ketol-acid reductoisomerase (2-Acetolactate) (KARA2), EC 1.1.1.86
   (S)-2-Aceto-2-hydroxybutanoate + H+ + NADPH ⇌ (R)-2,3-Dihydroxy-3-methylpentanoate + NADP+  (cytosol)
   Genes: WP_087024731.1

11. Dihydroxy-acid dehydratase (2,3-dihydroxy-3-methylpentanoate) (DHAD2), EC 4.2.1.9
   (R)-2,3-Dihydroxy-3-methylpentanoate → (S)-3-Methyl-2-oxopentanoate + H2O  (cytosol)
   Genes: WP_087023617.1

12. Isoleucine transaminase (ILETA), EC 2.6.1.42
   2-Oxoglutarate + L-Isoleucine ⇌ (S)-3-Methyl-2-oxopentanoate + L-Glutamate  (cytosol)
   Genes: WP_087023615.1

13. Leucine transaminase (irreversible) (LEUTAi), EC 2.6.1.67
   4-Methyl-2-oxopentanoate + L-Glutamate → 2-Oxoglutarate + L-Leucine  (cytosol)
   Genes: WP_087023615.1

14. Acetolactate synthase (ACLS), EC 2.2.1.6
   H+ + 2 Pyruvate → (S)-2-Acetolactate + CO2  (cytosol)
   Genes: (WP_087018052.1 and WP_087018054.1) or (WP_087023611.1 and WP_087023613.1)

15. Ketol-acid reductoisomerase (2,3-dihydroxy-3-methylbutanoate) (KARA1), EC 1.1.1.86
   (R)-2,3-Dihydroxy-3-methylbutanoate + NADP+ ⇌ (S)-2-Acetolactate + H+ + NADPH  (cytosol)
   Genes: WP_087024731.1

16. 3-isopropylmalate dehydrogenase (IPMD), EC 1.1.1.85
   3-Carboxy-2-hydroxy-4-methylpentanoate + NAD+ → 3-Carboxy-4-methyl-2-oxopentanoate + H+ + NADH  (cytosol)
   Genes: WP_087025306.1

17. 2-Oxo-4-methyl-3-carboxypentanoate decarboxylation (OMCDC), EC 1.1.1.85
   3-Carboxy-4-methyl-2-oxopentanoate + H+ → 4-Methyl-2-oxopentanoate + CO2  (cytosol)
   Genes: WP_087025306.1 (can also be spontaneous)

18. 3-isopropylmalate dehydratase (IPPMIa), EC 4.2.1.33
   3-Carboxy-2-hydroxy-4-methylpentanoate ⇌ 2-Isopropylmaleate + H2O  (cytosol)
   Genes: WP_087025309.1 and WP_087025312.1

19. L-threonine deaminase (THRD_L), EC 4.3.1.19
   L-Threonine → 2-Oxobutanoate + Ammonium  (cytosol)
   Genes: WP_087017447.1 or WP_087023619.1

Genes: WP_087018052.1, WP_087018054.1, WP_087023611.1, WP_087023613.1, WP_087023617.1, WP_087018645.1, WP_087023615.1, WP_087025306.1, WP_087025309.1, WP_087025312.1, WP_087025303.1, WP_087024731.1, WP_087017447.1, WP_087023619.1, WP_087023680.1